Purine nucleoside salvage in Allocoprococcus comes

Class: Purine metabolism. Proteins placed by automatic annotation (unreviewed entries).

Member: purine-nucleoside phosphorylase (EC 2.4.2.1). Genes: DWX03_10695 (A0A174EPG6)
  a purine 2'-deoxy-D-ribonucleoside + phosphate = a purine nucleobase + 2-deoxy-alpha-D-ribose 1-phosphate [RHEA:36431]
